A KEGG organism pathway
Organism: Vreelandella venusta MA-ZP17-13 (Prokaryotes > Bacteria > other Gammaproteobacteria > Vreelandella)
Genes are placed on KEGG's reference pathway by orthology. The organism may not use every step.

## Interactions and regulation (reference wiring, genes placed by orthology)
Sulfate/Thiosulfate is linked to the complex of cysA + cysW + cysT + EI420_06400 [cysP] (relation type not given).
Orthophosphate is linked to the complex of pstB/EI420_06745 [pstB] + pstA + pstC/EI420_19885 [pstC] + EI420_06730 [pstS]/EI420_10160 [pstS]/EI420_19880 [pstS] (relation type not given).
Tungstate is linked to the complex of EI420_12500 [tupC] + EI420_12495 [tupB] + EI420_12505 [tupA] (relation type not given).
L-Glutamine is linked to the complex of glnQ/EI420_20260 [glnQ] + glnP/EI420_20265 [glnP] + glnH/EI420_20270 [glnH] (relation type not given).
Orthophosphoric monoester is linked to the complex of phnC + phnE + phnD (relation type not given).
4-Amino-5-hydroxymethyl-2-methylpyrimidine/N-Formyl-4-amino-5-aminomethyl-2-methylpyrimidine is linked to EI420_09165 [thiY] (relation type not given).
Fe3+ is linked to the complex of EI420_16875 [afuC]/EI420_17430 [afuC]/EI420_18045 [afuC] + EI420_16870 [afuB]/EI420_17425 [afuB]/EI420_18040 [afuB] + EI420_16880 [afuA]/EI420_17420 [afuA]/EI420_18050 [afuA] (relation type not given).
Molybdate is linked to the complex of modC/EI420_16080 [modC] + modB/EI420_19205 [modB] + modA/EI420_19200 [modA] (relation type not given).
L-Amino acid is linked to the complex of EI420_19435 [aapP] + EI420_19430 [aapM] + EI420_19425 [aapQ] + EI420_19415 [aapJ]/EI420_19420 [aapJ] (relation type not given).
Putrescine is linked to the complex of EI420_06285 [potI] + potA + EI420_06270 [potF] + EI420_06280 [potH] (relation type not given).
L-Arginine/L-Ornithine is linked to the complex of EI420_14335 [aotP] + EI420_14340 [aotQ] + EI420_14345 [aotM] + EI420_14350 [aotJ] (relation type not given).
S-Methyl-L-cysteine is linked to the complex of EI420_17210 [yxeO] + EI420_17215 [yxeN] + EI420_17220 [yxeM] (relation type not given).
Maltose/Maltodextrin is linked to the complex of ugpC/EI420_05610 [msmX] + malG + malF + malE (relation type not given).
Betaine/Choline/L-Proline is linked to the complex of EI420_15450 [proV] + EI420_15455 [proW] + EI420_10990 [proX]/EI420_12670 [proX]/EI420_15460 [proX] (relation type not given).
Betaine/Choline/L-Proline is linked to the complex of EI420_09005 [opuA] + EI420_09000 [opuBD]/EI420_09010 [opuBD] + EI420_08995 [opuC] (relation type not given).
Galactose oligosaccharide/Cyclomaltodextrin/Maltodextrin is linked to ugpC/EI420_05610 [msmX] (relation type not given).
L-Valine/L-Leucine/L-Isoleucine is linked to the complex of EI420_00795 [livF]/EI420_11465 [livF] + EI420_11470 [livG] + EI420_00785 [livM]/EI420_11450 [livM] + EI420_00790 [livH]/EI420_11455 [livH] + EI420_00780 [livK] group (EI420_00780 [livK], EI420_06875 [livK], EI420_08290 [livK], EI420_11460 [livK]) (relation type not given).
Melibiose/Raffinose/Isomaltotriose is linked to EI420_05610 [msmX] (relation type not given).
Mannitol/D-Sorbitol is linked to the complex of ugpC/EI420_05610 [msmX] + EI420_05055 [smoG] + EI420_05050 [smoF] + EI420_05045 [smoE] (relation type not given).
D-Methionine is linked to the complex of EI420_08555 [metN] + EI420_08550 [metI] + EI420_08545 [metQ] (relation type not given).
Urea is linked to the complex of urtE + urtD + urtC + urtB + urtA (relation type not given).
Sucrose/Maltose/alpha,alpha-Trehalose is linked to EI420_05610 [msmX] (relation type not given).
alpha,alpha-Trehalose/Maltose is linked to the complex of ugpC + EI420_07275 [thuG] + EI420_07280 [thuF] + EI420_04520 [thuE]/EI420_07285 [thuE] (relation type not given).
Cellobiose is linked to EI420_05610 [msmX] (relation type not given).
alpha-1,5-L-Arabinobiose/alpha-1,5-L-Arabinotriose/alpha-1,5-L-Arabinotetraose is linked to EI420_05610 [msmX] (relation type not given).
Chitobiose is linked to EI420_05610 [msmX] (relation type not given).
Phospholipid is linked to the complex of EI420_09045 [mlaF]/EI420_12125 [mlaF] + mlaE/EI420_09050 [mlaE] + EI420_12110 [mlaC] + mlaD/EI420_09040 [mlaD] + EI420_12105 [mlaB] (relation type not given).
D-Glucose/D-Mannose is linked to the complex of EI420_05610 [msmX] + EI420_05605 [gtsC] + EI420_05600 [gtsB] + EI420_05595 [gtsA] (relation type not given).
sn-Glycerol 3-phosphate is linked to the complex of EI420_01220 [ugpC]/EI420_17365 [ugpC] + ugpE/EI420_17380 [ugpE] + ugpA/EI420_17375 [ugpA] + ugpB/EI420_17370 [ugpB] (relation type not given).
Glycerol is linked to the complex of EI420_11015 [glpS] + EI420_11030 [glpQ] + EI420_11025 [glpP] + EI420_11040 [glpV] + EI420_11020 [glpT] (relation type not given).

## Genes
EI420_06400: sulfate ABC transporter substrate-binding protein [K02048]
cysT (EI420_06395): sulfate ABC transporter permease subunit CysT [K02046]
cysW (EI420_06390): sulfate ABC transporter permease subunit CysW [K02047]
cysA (EI420_06385): sulfate ABC transporter ATP-binding protein [K02045; EC 7.3.2.3]
EI420_12505: sulfate transporter [K05772]
EI420_12495: ABC transporter permease subunit [K05773]
EI420_12500: ATP-binding cassette domain-containing protein [K06857; EC 7.3.2.6]
EI420_09165: ABC transporter substrate-binding protein [K15598]
modA (EI420_16090): molybdate ABC transporter substrate-binding protein [K02020]
EI420_19200: molybdate ABC transporter substrate-binding protein [K02020]
modB (EI420_16085): molybdate ABC transporter permease subunit [K02018]
EI420_19205: molybdate ABC transporter permease subunit [K02018]
EI420_16080: ABC transporter ATP-binding protein [K02017; EC 7.3.2.5]
modC (EI420_19210): molybdenum ABC transporter ATP-binding protein [K02017; EC 7.3.2.5]
EI420_16880: Fe(3+) ABC transporter substrate-binding protein [K02012]
EI420_17420: extracellular solute-binding protein [K02012]
EI420_18050: putative 2-aminoethylphosphonate ABC transporter substrate-binding protein [K02012]
EI420_16870: iron ABC transporter permease [K02011]
EI420_17425: iron ABC transporter permease [K02011]
EI420_18040: putative 2-aminoethylphosphonate ABC transporter permease subunit [K02011]
EI420_16875: ABC transporter ATP-binding protein [K02010; EC 7.2.2.7]
EI420_17430: ABC transporter ATP-binding protein [K02010; EC 7.2.2.7]
EI420_18045: putative 2-aminoethylphosphonate ABC transporter ATP-binding protein [K02010; EC 7.2.2.7]
EI420_06270: polyamine ABC transporter substrate-binding protein [K11073]
EI420_06285: ABC transporter permease subunit [K11074]
EI420_06280: ABC transporter permease subunit [K11075]
potA (EI420_06275): polyamine ABC transporter ATP-binding protein [K11076; EC 7.6.2.16]
EI420_10990: choline ABC transporter substrate-binding protein [K02002]
EI420_12670: ABC transporter substrate-binding protein [K02002]
EI420_15460: glycine betaine ABC transporter substrate-binding protein [K02002]
EI420_15455: proline/glycine betaine ABC transporter permease [K02001]
EI420_15450: glycine betaine/L-proline ABC transporter ATP-binding protein [K02000; EC 7.6.2.9]
EI420_08995: ABC transporter substrate-binding protein [K05845]
EI420_09000: ABC transporter permease [K05846]
EI420_09010: ABC transporter permease [K05846]
EI420_09005: ABC transporter ATP-binding protein [K05847; EC 7.6.2.9]
malE (EI420_07375): maltose/maltodextrin ABC transporter substrate-binding protein MalE [K10108]
malF (EI420_07370): maltose ABC transporter permease MalF [K10109]
malG (EI420_07365): maltose ABC transporter permease MalG [K10110]
ugpC (EI420_05060): sn-glycerol-3-phosphate ABC transporter ATP-binding protein UgpC [K10111; EC 7.5.2.-]
ugpC (EI420_07265): sn-glycerol-3-phosphate ABC transporter ATP-binding protein UgpC [K10111; EC 7.5.2.-]
ugpC (EI420_07305): sn-glycerol-3-phosphate ABC transporter ATP-binding protein UgpC [K10111; EC 7.5.2.-]
EI420_05610: ABC transporter ATP-binding protein [K10112; EC 7.5.2.-]
EI420_05045: sugar ABC transporter substrate-binding protein [K10227]
EI420_05050: sugar ABC transporter permease [K10228]
EI420_05055: carbohydrate ABC transporter permease [K10229]
EI420_04520: ABC transporter substrate-binding protein [K10236]
EI420_07285: ABC transporter substrate-binding protein [K10236]
EI420_07280: sugar ABC transporter permease [K10237]
EI420_07275: carbohydrate ABC transporter permease [K10238]
EI420_12110: ABC transporter substrate-binding protein [K07323]
EI420_09040: MCE family protein [K02067]
mlaD (EI420_12115): outer membrane lipid asymmetry maintenance protein MlaD [K02067]
EI420_09050: ABC transporter permease [K02066]
mlaE (EI420_12120): lipid asymmetry maintenance ABC transporter permease subunit MlaE [K02066]
EI420_12105: STAS domain-containing protein [K07122]
EI420_09045: ATP-binding cassette domain-containing protein [K02065]
EI420_12125: ATP-binding cassette domain-containing protein [K02065]
EI420_05595: carbohydrate ABC transporter substrate-binding protein [K17315]
EI420_05600: sugar ABC transporter permease [K17316]
EI420_05605: carbohydrate ABC transporter permease [K17317]
EI420_11040: carbohydrate ABC transporter substrate-binding protein [K17321]
EI420_11025: sugar ABC transporter permease [K17322]
EI420_11030: carbohydrate ABC transporter permease [K17323]
EI420_11015: ABC transporter ATP-binding protein [K17324]
EI420_11020: ABC transporter ATP-binding protein [K17325]
ugpB (EI420_01235): sn-glycerol-3-phosphate ABC transporter substrate-binding protein UgpB [K05813]
EI420_17370: ABC transporter substrate-binding protein [K05813]
ugpA (EI420_01230): sn-glycerol-3-phosphate ABC transporter permease UgpA [K05814]
EI420_17375: sugar ABC transporter permease [K05814]
ugpE (EI420_01225): sn-glycerol-3-phosphate ABC transporter permease UgpE [K05815]
EI420_17380: carbohydrate ABC transporter permease [K05815]
EI420_01220: sn-glycerol-3-phosphate import ATP-binding protein UgpC [K05816; EC 7.6.2.10]
EI420_17365: ABC transporter ATP-binding protein [K05816; EC 7.6.2.10]
EI420_06730: phosphate-binding protein [K02040]
EI420_10160: PstS family phosphate ABC transporter substrate-binding protein [K02040]
EI420_19880: phosphate ABC transporter substrate-binding protein [K02040]
pstC (EI420_06735): phosphate ABC transporter permease subunit PstC [K02037]
EI420_19885: ABC transporter permease subunit [K02037]
pstA (EI420_06740): phosphate ABC transporter permease PstA [K02038]
pstA (EI420_19890): phosphate ABC transporter permease PstA [K02038]
EI420_06745: phosphate ABC transporter ATP-binding protein [K02036; EC 7.3.2.1]
pstB (EI420_19895): phosphate ABC transporter ATP-binding protein [K02036; EC 7.3.2.1]
phnD (EI420_19445): phosphate/phosphite/phosphonate ABC transporter substrate-binding protein [K02044]
phnE (EI420_19455): phosphonate ABC transporter, permease protein PhnE [K02042]
phnE (EI420_19460): phosphonate ABC transporter, permease protein PhnE [K02042]
phnC (EI420_19450): phosphonate ABC transporter ATP-binding protein [K02041; EC 7.3.2.2]
glnH (EI420_03725): glutamine ABC transporter substrate-binding protein GlnH [K10036]
EI420_20270: transporter substrate-binding domain-containing protein [K10036]
glnP (EI420_03730): glutamine ABC transporter permease GlnP [K10037]
EI420_20265: amino acid ABC transporter permease [K10037]
glnQ (EI420_03735): glutamine ABC transporter ATP-binding protein GlnQ [K10038; EC 7.4.2.1]
EI420_20260: amino acid ABC transporter ATP-binding protein [K10038; EC 7.4.2.1]
EI420_19415: amino acid ABC transporter substrate-binding protein [K09969]
EI420_19420: amino acid ABC transporter substrate-binding protein [K09969]
EI420_19425: amino acid ABC transporter permease [K09970]
EI420_19430: amino acid ABC transporter permease [K09971]
EI420_19435: amino acid ABC transporter ATP-binding protein [K09972; EC 7.4.2.1]
EI420_17220: amino acid ABC transporter substrate-binding protein [K16961]
EI420_17215: amino acid ABC transporter permease [K16962]
EI420_17210: amino acid ABC transporter ATP-binding protein [K16963]
EI420_14350: transporter substrate-binding domain-containing protein [K10022]
EI420_14345: ABC transporter permease [K10023]
EI420_14340: ABC transporter permease [K10024]
EI420_14335: ATP-binding cassette domain-containing protein [K10025; EC 7.4.2.1]
EI420_00780: amino acid ABC transporter substrate-binding protein [K01999]
EI420_06875: ABC transporter substrate-binding protein [K01999]
EI420_08290: transcriptional regulator [K01999]
EI420_11460: ABC transporter substrate-binding protein [K01999]
EI420_00790: branched-chain amino acid ABC transporter permease [K01997]
EI420_11455: branched-chain amino acid ABC transporter permease [K01997]
EI420_00785: branched-chain amino acid ABC transporter permease [K01998]
EI420_11450: branched-chain amino acid ABC transporter permease [K01998]
EI420_11470: ABC transporter ATP-binding protein [K01995]
EI420_00795: ABC transporter ATP-binding protein [K01996]
EI420_11465: ABC transporter ATP-binding protein [K01996]
EI420_08545: MetQ/NlpA family ABC transporter substrate-binding protein [K02073]
EI420_08550: ABC transporter permease [K02072]
EI420_08555: methionine ABC transporter ATP-binding protein [K02071]
urtA (EI420_19270): urea ABC transporter substrate-binding protein [K11959]
urtB (EI420_19265): urea ABC transporter permease subunit UrtB [K11960]
urtC (EI420_19260): urea ABC transporter permease subunit UrtC [K11961]
urtD (EI420_19255): urea ABC transporter ATP-binding protein UrtD [K11962]
urtE (EI420_19250): urea ABC transporter ATP-binding subunit UrtE [K11963]
EI420_09095: ABC transporter substrate-binding protein [K13893]

The pathway described above: ABC transporters - Vreelandella venusta MA-ZP17-13
KEGG pathway hvn02010
Class: Environmental Information Processing > Membrane transport
